Protein modification > cysteine disulfide formation > endoplasmic reticulum > protein disulfide isomerase (PDI-M)
Cucumis sativus L., MapMan bin assignment (PLAZA 5.0)

Identifier: 18.12.1.2
Parent bin: Protein modification > cysteine disulfide formation > endoplasmic reticulum

Genes assigned to this bin (1):
- CsaV3_6G015540
